A KEGG organism pathway
Organism: Legionella lytica (Prokaryotes > Bacteria > other Gammaproteobacteria > Legionella)
The steps and any description are KEGG's general ones. This genome's genes are matched to them by orthology.

[Reaction sequence 1]
(1) Malonyl-[acyl-carrier protein] => Malonyl-[acp] methyl ester. S-Adenosyl-L-methionine + Malonyl-[acyl-carrier protein] <=> S-Adenosyl-L-homocysteine + Malonyl-[acp] methyl ester (R09543, EC 2.1.1.197). Catalysed by malonyl-CoA O-methyltransferase: bioC (J2N86_04410).
(2) Malonyl-[acp] methyl ester => 3-Ketoglutaryl-[acp] methyl ester. Malonyl-[acp] methyl ester + Malonyl-[acyl-carrier protein] <=> 3-Ketoglutaryl-[acp] methyl ester + CO2 + Acyl-carrier protein (R10115, EC 2.3.1.179, 2.3.1.41). Catalysed by 3-oxoacyl-[acyl-carrier-protein] synthase I: J2N86_01600, J2N86_01605; 3-oxoacyl-[acyl-carrier-protein] synthase II: fabF (J2N86_09320), J2N86_12975.
(3) 3-Ketoglutaryl-[acp] methyl ester => 3-Hydroxyglutaryl-[acp] methyl ester. 3-Ketoglutaryl-[acp] methyl ester + NADPH + H+ <=> 3-Hydroxyglutaryl-[acp] methyl ester + NADP+ (R10116, EC 1.1.1.100). Catalysed by 3-oxoacyl-[acyl-carrier protein] reductase: fabG (J2N86_09330).
(4) 3-Hydroxyglutaryl-[acp] methyl ester => Enoylglutaryl-[acp] methyl ester. 3-Hydroxyglutaryl-[acp] methyl ester <=> Enoylglutaryl-[acp] methyl ester + H2O (R10117, EC 4.2.1.59). Catalysed by 3-hydroxyacyl-[acyl-carrier-protein] dehydratase: fabZ (J2N86_02555).
(5) Enoylglutaryl-[acp] methyl ester => Glutaryl-[acp] methyl ester. Enoylglutaryl-[acp] methyl ester + NADPH + H+ <=> Glutaryl-[acp] methyl ester + NADP+ (R10118, EC 1.3.1.10). Catalysed by enoyl-[acyl-carrier protein] reductase I: J2N86_06570, fabI (J2N86_07665).
(6) Glutaryl-[acp] methyl ester => 3-Ketopimeloyl-[acp] methyl ester. Glutaryl-[acp] methyl ester + Malonyl-[acyl-carrier protein] <=> 3-Ketopimeloyl-[acp] methyl ester + CO2 + Acyl-carrier protein (R10119, EC 2.3.1.179, 2.3.1.41). Catalysed by 3-oxoacyl-[acyl-carrier-protein] synthase I: J2N86_01600, J2N86_01605; 3-oxoacyl-[acyl-carrier-protein] synthase II: fabF, J2N86_12975.
(7) 3-Ketopimeloyl-[acp] methyl ester => 3-Hydroxypimeloyl-[acp] methyl ester. 3-Ketopimeloyl-[acp] methyl ester + NADPH + H+ <=> 3-Hydroxypimeloyl-[acp] methyl ester + NADP+ (R10120, EC 1.1.1.100). Catalysed by 3-oxoacyl-[acyl-carrier protein] reductase: fabG.
(8) 3-Hydroxypimeloyl-[acp] methyl ester => Enoylpimeloyl-[acp] methyl ester. 3-Hydroxypimeloyl-[acp] methyl ester <=> Enoylpimeloyl-[acp] methyl ester + H2O (R10121, EC 4.2.1.59). Catalysed by 3-hydroxyacyl-[acyl-carrier-protein] dehydratase: fabZ.
(9) Enoylpimeloyl-[acp] methyl ester => Pimeloyl-[acyl-carrier protein] methyl ester. Enoylpimeloyl-[acp] methyl ester + NADPH + H+ <=> Pimeloyl-[acyl-carrier protein] methyl ester + NADP+ (R10122, EC 1.3.1.10). Catalysed by enoyl-[acyl-carrier protein] reductase I: J2N86_06570, fabI.
(10) Pimeloyl-[acyl-carrier protein] methyl ester => Pimeloyl-[acyl-carrier protein]. Pimeloyl-[acyl-carrier protein] methyl ester + H2O <=> Pimeloyl-[acyl-carrier protein] + Methanol (R09725, EC 3.1.1.85). Catalysed by pimeloyl-[acyl-carrier protein] methyl ester esterase: J2N86_08180.

[Reaction sequence 2]
(1) Pimeloyl-[acyl-carrier protein] => 8-Amino-7-oxononanoate. Pimeloyl-[acyl-carrier protein] + L-Alanine <=> 8-Amino-7-oxononanoate + Acyl-carrier protein + CO2 (R10124, EC 2.3.1.47). Catalysed by 8-amino-7-oxononanoate synthase: J2N86_08175.
(2) New starting compound: Pimeloyl-CoA => 8-Amino-7-oxononanoate. Pimeloyl-CoA + L-Alanine <=> 8-Amino-7-oxononanoate + CoA + CO2 (R03210, EC 2.3.1.47). Catalysed by 8-amino-7-oxononanoate synthase: J2N86_08175.
(3) 8-Amino-7-oxononanoate => 7,8-Diaminononanoate. S-Adenosyl-L-methionine + 8-Amino-7-oxononanoate <=> S-Adenosyl-4-methylthio-2-oxobutanoate + 7,8-Diaminononanoate (R03231, EC 2.6.1.62). Catalysed by adenosylmethionine---8-amino-7-oxononanoate aminotransferase: bioA (J2N86_08165).
(4) 7,8-Diaminononanoate => Dethiobiotin. ATP + 7,8-Diaminononanoate + CO2 <=> ADP + Orthophosphate + Dethiobiotin (R03182, EC 6.3.3.3). Catalysed by dethiobiotin synthetase: bioD (J2N86_08185).
(5) Dethiobiotin => Biotin. Dethiobiotin + Sulfur donor + 2 S-Adenosyl-L-methionine + 2 e- + 2 H+ <=> Biotin + 2 L-Methionine + 2 5'-Deoxyadenosine (R01078, EC 2.8.1.6). Catalysed by biotin synthase: bioB (J2N86_08170).

[Further reactions]
- 8-Amino-7-(carboxyamino)nonanoate => Dethiobiotin. 8-Amino-7-(carboxyamino)nonanoate + ATP <=> Dethiobiotin + ADP + Orthophosphate (R12934, EC 6.3.3.3). Catalysed by dethiobiotin synthetase: bioD.
- Biotin => Biotinyl-5'-AMP. ATP + Biotin <=> Diphosphate + Biotinyl-5'-AMP (R01074, EC 6.3.4.15). Catalysed by BirA family transcriptional regulator, biotin operon repressor / biotin---[acetyl-CoA-carboxylase] ligase: J2N86_06225.
- Biotinyl-5'-AMP => Holo-[carboxylase]. Biotinyl-5'-AMP + Apo-[carboxylase] <=> AMP + Holo-[carboxylase] (R05145, EC 6.3.4.15). Catalysed by BirA family transcriptional regulator, biotin operon repressor / biotin---[acetyl-CoA-carboxylase] ligase: J2N86_06225.

This pathway is Biotin metabolism - Legionella lytica.
KEGG pathway lly00780
Class: Metabolism > Metabolism of cofactors and vitamins

[Modules complete in this genome]
- Biotin biosynthesis, pimeloyl-ACP/CoA => biotin (M00123)
- Pimeloyl-ACP biosynthesis, BioC-BioH pathway, malonyl-ACP => pimeloyl-ACP (M00572)
